Iron-sulfur cluster biosynthesis in Pseudomonas moorei

Class: Cofactor biosynthesis. Proteins placed by automatic annotation (unreviewed entries).

Member: cysteine desulfurase (EC 2.8.1.7). Genes: iscS (SAMN04490195_0391, A0A1H0Y416)
  (sulfur carrier)-H + L-cysteine = (sulfur carrier)-SH + L-alanine [RHEA:43892]
